Organism: Lotus japonicus
Source: MapMan bin assignment (MapMan store resource 543)

Genes assigned to this bin (1):
- lotjagi5g1v0295500

MapMan bin: Protein modification > acetylation > NatB N-terminal acetylase complex > catalytic component NAA20
Identifier: 18.2.2.1
Parent bin: Protein modification > acetylation > NatB N-terminal acetylase complex
